KDO(2)-lipid A biosynthesis in Paraburkholderia fynbosensis

Class: Glycolipid biosynthesis. Proteins placed by automatic annotation (unreviewed entries).

Other members. Genes: acpP_1 (LMG27177_04231, A0A6J5GGB0)
